Organism: Meiothermus granaticius NBRC 107808. Proteins placed by automatic annotation (unreviewed entries).

Member: UDP-glucose--hexose-1-phosphate uridylyltransferase (EC 2.7.7.12). Genes: galT (Mgrana_01291, A0A399F9H8)
  alpha-D-galactose 1-phosphate + UDP-alpha-D-glucose = alpha-D-glucose 1-phosphate + UDP-alpha-D-galactose [RHEA:13989]
Member: UDP-glucose 4-epimerase (EC 5.1.3.2). Genes: galE_2 (Mgrana_01736, A0A399F9D6)
  UDP-alpha-D-glucose = UDP-alpha-D-galactose [RHEA:22168]

Pathway: galactose metabolism (carbohydrate metabolism) in Meiothermus granaticius NBRC 107808.
